L-serine biosynthesis in Streptomyces spectabilis

Class: Amino-acid biosynthesis. Proteins placed by automatic annotation (unreviewed entries).

Sub-pathway: L-serine from 3-phospho-D-glycerate
Step 1 of 3: phosphoglycerate dehydrogenase (EC 1.1.1.95); 2-oxoglutarate reductase (EC 1.1.1.399). Genes: FHS40_003391 (A0A5P2XIQ3)
  (2R)-3-phosphoglycerate + NAD(+) = 3-phosphooxypyruvate + NADH + H(+) [RHEA:12641]
  (R)-2-hydroxyglutarate + NAD(+) = 2-oxoglutarate + NADH + H(+) [RHEA:49612]
Step 2 of 3: phosphoserine transaminase (EC 2.6.1.52). Genes: serC (FHS40_005820, A0A5P2XBT2)
  O-phospho-L-serine + 2-oxoglutarate = 3-phosphooxypyruvate + L-glutamate [RHEA:14329]
  4-(phosphooxy)-L-threonine + 2-oxoglutarate = (R)-3-hydroxy-2-oxo-4-phosphooxybutanoate + L-glutamate [RHEA:16573]
Step 3 of 3: phosphoserine phosphatase (EC 3.1.3.3). Genes: FHS40_007603 (A0A7W8B1E4)
  O-phospho-L-serine + H2O = L-serine + phosphate [RHEA:21208]
  O-phospho-D-serine + H2O = D-serine + phosphate [RHEA:24873]
